Organism: Labilibaculum filiforme. Proteins placed by automatic annotation (unreviewed entries).

Other members. Genes: efp (BZG02_12140, A0A2N3HWP2)

Pathway: polypeptide chain elongation (protein biosynthesis) in Labilibaculum filiforme.
